# RNA processing > RNA modification > mRNA methylation > N6-methyladenosine demethylation > demethylase (ALKBH9)

Organism: Erigeron canadensis
Source: MapMan bin assignment (PLAZA 5.0)

Genes assigned to this bin (2):
- ECA234G4464
- ECA246G0773

Identifier: 16.5.8.3.1
Parent bin: RNA processing > RNA modification > mRNA methylation > N6-methyladenosine demethylation
